EMBL GEMs Myroides phaeus DSM 23313: Glycine and Serine Metabolism
Organism: Myroides phaeus DSM 23313
8 reactions and 8 genes.
The model file names no subsystems; reactions are grouped by the subsystem or pathway that their identifiers have in BiGG, VMH, KEGG or MetaCyc, so a group may be only a fragment of its pathway.

reaction | equation | compartment | EC | gene rule | PMID
D-serine dehydrogenase | NADP+ + D-Serine <-> 2-Aminomalonate semialdehyde + H+ + NADPH | cytosol | - | WP_090408526.1 | -
L-serine dehydrogenase | NADP+ + L-Serine <-> 2-Aminomalonate semialdehyde + H+ + NADPH | cytosol | 1.1.1.276 | WP_090405765.1 or WP_090408526.1 | -
Glycine hydroxymethyltransferase, reversible | L-Serine + 5,6,7,8-Tetrahydrofolate <-> Glycine + H2O + 5,10-Methylenetetrahydrofolate | cytosol | 2.1.2.1 | WP_090408310.1 | -
Glycine C-acetyltransferase | Acetyl-CoA + Glycine <-> L-2-Amino-3-oxobutanoate + CoA | cytosol | 2.3.1.37 | WP_090410151.1 or WP_090410188.1 | -
Phosphoglycerate dehydrogenase | 3-Phospho-D-glycerate + NAD+ -> 3-Phosphohydroxypyruvate + H+ + NADH | cytosol | 1.1.1.95 | WP_090404824.1 | -
Phosphoserine transaminase | 3-Phosphohydroxypyruvate + L-Glutamate -> 2-Oxoglutarate + O-Phospho-L-serine | cytosol | 2.6.1.52 | WP_090408624.1 | -
D-serine deaminase | D-Serine -> Ammonium + Pyruvate | cytosol | 4.3.1.18 | WP_090407262.1 | -
L-serine deaminase | L-Serine -> Ammonium + Pyruvate | cytosol | 4.3.1.19 | WP_090407262.1 | -

Genes: WP_090408526.1, WP_090408310.1, WP_090410151.1, WP_090410188.1, WP_090405765.1, WP_090404824.1, WP_090408624.1, WP_090407262.1